AGORA2 Methyloversatilis universalis EHg5: Folate metabolism
Organism: Methyloversatilis universalis EHg5
34 reactions and 44 genes.
Reactions are grouped by the subsystem they have in other AGORA2 strains.

1. 4-amino-4-deoxychorismate synthase (ADCS), EC 2.6.1.85
   chorismate + L-glutamine -> 4-amino-4-deoxychorismate + L-glutamate  (cytoplasm)
   Genes: 999628.3.1655_22.peg or 999628.3.2690_21.peg

2. 4-aminobenzoate synthase (ADCL), EC 4.1.3.38
   4-amino-4-deoxychorismate -> 4-Aminobenzoate + H+ + Pyruvate  (cytoplasm)
   Genes: 999628.3.1655_22.peg

3. dihydropteroate synthase (DHPS), EC 2.5.1.15
   2-Amino-4-hydroxy-6-hydroxymethyl-7,8-dihydropteridine + 4-Aminobenzoate -> Dihydropteroate + H2O  (cytoplasm)
   Genes: WP_018228647.1 or METUNV2_RS0106325 or WP_018228719.1 or WP_018229944.1

4. dihydrofolate synthase (DHFS), EC 6.3.2.12
   ATP + Dihydropteroate + L-glutamate -> ADP + 7,8-Dihydrofolate + H+ + phosphate  (cytoplasm)
   Genes: 999628.3.2612_11_19.peg

5. dihydrofolate reductase (DHFOR2), EC 1.5.1.3
   7,8-Dihydrofolate + NADP+ <-> Folate + NADPH  (cytoplasm)
   Genes: METUNV2_RS0101890 or METUNV2_RS0100335 or METUNV2_RS0117495 or WP_018230770.1 or WP_026187796.1

6. tetrahydrofolate NAD oxidoreductase (FOLR3), EC 1.5.1.3
   2 NAD+ + 5,6,7,8-Tetrahydrofolate <-> Folate + H+ + 2 NADH  (cytoplasm)
   Genes: WP_026187796.1

7. tetrahydrofolate NADP oxidoreductase, reversed (FOLRrev), EC 1.5.1.3
   Folate + H+ + 2 NADPH -> 2 NADP+ + 5,6,7,8-Tetrahydrofolate  (cytoplasm)
   Genes: WP_026187796.1

8. 5-Formyltetrahydrofolate:L-glutamate N-formiminotransferase (5MTHFGLUNFT)
   5-formyltetrahydrofolate(2-) + L-glutamate <-> H+ + N-Formyl-L-glutamate + 5,6,7,8-Tetrahydrofolate  (cytoplasm)
   Genes: METUNV2_RS0100570 or WP_018227570.1

9. Dihydrofolate Reductase (DHFR), EC 1.5.1.3
   7,8-Dihydrofolate + H+ + NADPH <-> NADP+ + 5,6,7,8-Tetrahydrofolate  (cytoplasm)
   Genes: 999628.3.3406_12.peg or 999628.3.67_12.peg or 999628.3.953_17.peg

10. TetrahydrofolateL-glutamate gamma-ligase (ADP-forming) (FPGS_tm), EC 6.3.2.17
   ATP + L-glutamate + 5,6,7,8-Tetrahydrofolate -> ADP + H+ + phosphate + Tetrahydrofolyl-[Glu](2)  (cytoplasm)
   Genes: 999628.3.2612_11_19.peg

11. Formate-Tetrahydrofolate Ligase (FTHFL), EC 6.3.2.17
   ATP + Formate + 5,6,7,8-Tetrahydrofolate -> 10-Formyltetrahydrofolate + ADP + phosphate  (cytoplasm)
   Genes: WP_018228794.1 or METUNV2_RS0107120

12. Folylpolyglutamate Synthetase (10Fthf) (FPGS7), EC 6.3.2.17
   10-Formyltetrahydrofolate + ATP + 4 L-glutamate -> 10-formyltetrahydrofolate-[Glu](5) + ADP + 3 H2O + H+ + phosphate  (cytoplasm)
   Genes: METUNV2_RS0113505 and METUNV2_RS0113505

13. Methenyltetrahydrofolate Cyclohydrolase (MTHFC), EC 3.5.4.9
   H2O + 5,10-Methenyltetrahydrofolate <-> 10-Formyltetrahydrofolate + H+  (cytoplasm)
   Genes: WP_018228794.1 or METUNV2_RS0107120 or (unknown gene and (WP_018228785.1 or METUNV2_RS0107075))

14. Glutamate formiminotransferase (EC 2.1.2.5) @ Glutamate formyltransferase (GLUFORT)
   5-Formiminotetrahydrofolate + L-glutamate <-> N-Formimidoyl-L-glutamate + H+ + 5,6,7,8-Tetrahydrofolate  (cytoplasm)
   Genes: WP_018227570.1 or METUNV2_RS0100570

15. Glycine Cleavage System (GLYCL), EC 2.1.2.10
   Glycine + NAD+ + 5,6,7,8-Tetrahydrofolate -> CO2 + 5,10-Methylenetetrahydrofolate + NADH + Ammonium  (cytoplasm)
   Genes: WP_018230109.1 or METUNV2_RS0114065

16. methylenetetrahydrofolate reductase NADPH2 (METFR), EC 1.5.1.20
   5-Methyltetrahydrofolate + NADP+ <-> 2 H+ + 5,10-Methylenetetrahydrofolate + NADPH  (cytoplasm)
   Genes: METUNV2_RS0117585

17. Methylenetetrahydrofolate Dehydrogenase (NADP) (MTHFD), EC 1.5.1.5
   5,10-Methylenetetrahydrofolate + NADP+ <-> 5,10-Methenyltetrahydrofolate + NADPH  (cytoplasm)
   Genes: (WP_018228785.1 or METUNV2_RS0107075) and unknown gene

18. aminomethyltransferase (FOMETR)
   5-formyltetrahydrofolate(2-) + H+ <-> H2O + 5,10-Methenyltetrahydrofolate  (cytoplasm)
   Genes: METUNV2_RS0114065 or WP_018230109.1

19. rxn03005 (THFHL)
   N2-Formyl-N1-(5-phospho-D-ribosyl)glycinamide + 2 H+ + 5,6,7,8-Tetrahydrofolate <-> N1-(5-Phospho-D-ribosyl)glycinamide + H2O + 5,10-Methenyltetrahydrofolate  (cytoplasm)
   Genes: METUNV2_RS0114065 or WP_018230109.1

20. Dihydrofolate:NAD+ Oxidoreductase (r0512), EC 1.5.1.3
   7,8-Dihydrofolate + NAD+ <-> Folate + NADH  (cytoplasm)
   Genes: WP_026187796.1

21. Formate:dihydrofolate ligase (ADP-forming) (FDHFL)
   ATP + 7,8-Dihydrofolate + Formate <-> 10-Formyldihydrofolate + ADP + phosphate  (cytoplasm)
   Genes: WP_026188269.1

22. 5, 6, 7, 8-Tetrahydrofolate:NAD+ Oxidoreductase (r0224), EC 1.5.1.3
   7,8-Dihydrofolate + H+ + NADH -> NAD+ + 5,6,7,8-Tetrahydrofolate  (cytoplasm)
   Genes: WP_026187796.1

23. dihydropteroate synthase (FOLD3), EC 2.5.1.15
   2-Amino-4-hydroxy-6-hydroxymethyl-7,8-dihydropteridine diphosphate + 4-Aminobenzoate -> Dihydropteroate + Diphosphate  (cytoplasm)
   Genes: 999628.3.1209.peg

24. alkaline phosphatase (Dihydroneopterin) (AKP1), EC 3.1.3.1
   7,8-dihydroneopterin 3-triphosphate(4-) + 3 H2O -> Dihydroneopterin + 2 H+ + 3 phosphate  (cytoplasm)
   Genes: METUNV2_RS0114245 or WP_018228763.1 or METUNV2_RS0105850 or WP_026187755.1 or METUNV2_RS0117665 or METUNV2_RS0106925

25. dihydroneopterin aldolase (DHNPA), EC 4.1.2.25
   Dihydroneopterin -> 2-Amino-4-hydroxy-6-hydroxymethyl-7,8-dihydropteridine + glycolaldehyde  (cytoplasm)
   Genes: 999628.3.525_7.peg

26. 2-amino-4-hydroxy-6-hydroxymethyldihydropteridine diphosphokinase (HPPK), EC 2.7.6.3
   2-Amino-4-hydroxy-6-hydroxymethyl-7,8-dihydropteridine + ATP -> 2-Amino-4-hydroxy-6-hydroxymethyl-7,8-dihydropteridine diphosphate + AMP + H+  (cytoplasm)
   Genes: 999628.3.1233.peg

27. Meso-diaminopimelate D-dehydrogenase (DAPMDH), EC 1.4.1.16
   meso-2,6-Diaminoheptanedioate + H2O + NADP+ <-> H+ + L-2-Amino-6-oxopimelate + NADPH + Ammonium  (cytoplasm)
   Genes: 999628.3.3283.peg or 999628.3.3535.peg

28. Dihydroneopterin triphosphate pyrophosphatase (DNTPPA), EC 3.6.1.-
   7,8-dihydroneopterin 3-triphosphate(4-) + H2O -> Dihydroneopterin monophosphate + H+ + Diphosphate  (cytoplasm)

29. Dihydroneopterin monophosphate dephosphorylase (DNMPPA), EC 3.6.1.-
   Dihydroneopterin monophosphate + H2O -> Dihydroneopterin + phosphate  (cytoplasm)

30. 5-Formethyltetrahydrofolate Cyclo-Ligase (FTHFCL), EC 6.3.3.2
   5-formyltetrahydrofolate(2-) + ATP -> ADP + 5,10-Methenyltetrahydrofolate + phosphate  (cytoplasm)
   Genes: WP_018228143.1 or WP_018227852.1 or METUNV2_RS0103620 or METUNV2_RS0102040

31. GTP 7, 8-8, 9-Dihydrolase (r0120), EC 3.5.4.16
   GTP + H2O -> Formamidopyrimidine nucleoside triphosphate  (cytoplasm)
   Genes: METUNV2_RS0114770 or METUNV2_RS0114835 or METUNV2_RS0114320

32. Formamidopyrimidine Nucleoside Triphosphate 7, 8-8, 9-Dihydrolase (r0775), EC 3.5.4.16
   Formamidopyrimidine nucleoside triphosphate + H2O -> 2,5-Diaminopyrimidine nucleoside triphosphate + Formate + H+  (cytoplasm)
   Genes: METUNV2_RS0114770 or METUNV2_RS0114835 or METUNV2_RS0114320

33. GTP 7, 8-8, 9-Dihydrolase (r0777), EC 3.5.4.16
   2,5-Diaminopyrimidine nucleoside triphosphate -> 2,5-Diamino-6-(5-triphosphoryl-3,4-trihydroxy-2-oxopentyl)- amino-4-oxopyrimidine  (cytoplasm)
   Genes: METUNV2_RS0114770 or METUNV2_RS0114835 or METUNV2_RS0114320

34. 2-Amino-4-Hydroxy-6- (Erythro-1, 2, 3-Trihydroxypropyl) Dihydropteridine Triphosphate 7, 8-8, 9-Dihydrolase (r0708), EC 3.5.4.16
   7,8-dihydroneopterin 3-triphosphate(4-) + H2O -> 2,5-Diamino-6-(5-triphosphoryl-3,4-trihydroxy-2-oxopentyl)- amino-4-oxopyrimidine  (cytoplasm)
   Genes: METUNV2_RS0114835 or METUNV2_RS0114770 or METUNV2_RS0114320

Genes: METUNV2_RS0100570, WP_018227570.1, 999628.3.1655_22.peg, 999628.3.2690_21.peg, METUNV2_RS0114245, WP_018228763.1, METUNV2_RS0105850, WP_026187755.1, METUNV2_RS0117665, METUNV2_RS0106925, 999628.3.3283.peg, 999628.3.3535.peg, METUNV2_RS0101890, METUNV2_RS0100335, METUNV2_RS0117495, WP_018230770.1, WP_026187796.1, 999628.3.3406_12.peg, 999628.3.67_12.peg, 999628.3.953_17.peg, 999628.3.2612_11_19.peg, 999628.3.525_7.peg, WP_018228647.1, METUNV2_RS0106325, WP_018228719.1, WP_018229944.1, WP_026188269.1, 999628.3.1209.peg, METUNV2_RS0114065, WP_018230109.1, METUNV2_RS0113505, WP_018228143.1, WP_018227852.1, METUNV2_RS0103620, METUNV2_RS0102040, WP_018228794.1, METUNV2_RS0107120, 999628.3.1233.peg, METUNV2_RS0117585, WP_018228785.1, METUNV2_RS0107075, METUNV2_RS0114770, METUNV2_RS0114835, METUNV2_RS0114320